Organism: Gossypium hirsutum
Source: MapMan bin assignment (PLAZA 5.0)

Genes assigned to this bin (14):
Gohir.A02G098000 Gohir.A03G051300 Gohir.A05G392200 Gohir.A08G225200 Gohir.A09G186300 Gohir.A10G071400 Gohir.A13G059700 Gohir.D03G085600 Gohir.D03G116400 Gohir.D04G024900 Gohir.D08G245600 Gohir.D09G181200 Gohir.D10G079600 Gohir.D13G062300

MapMan bin: Solute transport > carrier-mediated transport > OPT family > iron chelator transporter (YSL)
Identifier: 24.2.10.1
Parent bin: Solute transport > carrier-mediated transport > OPT family
